Steroid hormone biosynthesis in Mycolicibacterium canariasense
Subsystem of 228230.4 (emmamglass/ProbioticsAndWomensHealth), a genome-scale metabolic model of Mycolicibacterium canariasense. It holds 15 reactions and 14 genes.
The model file names no subsystems; reactions are grouped by the subsystem or pathway that their identifiers have in BiGG, VMH, KEGG or MetaCyc, so a group may be only a fragment of its pathway.
Identifiers like ams:AMIS_34110 are KEGG genes, often of other species, which seem to stand in for this genome's matching genes.

1. 11-Deoxycortisol delta5-delat4-isomerase, EC 1.1.1.145, 5.3.3.1
   Cortodoxone + NADH + H+ <-> 17alpha,21-Dihydroxypregnenolone + NAD  (cytosol)
   Genes: ams:AMIS_34110 or mft:XA26_09800 or msa:Mycsm_05075 or hne:HNE_1461 or mdx:BTO20_31135 or god:GKZ92_22545

2. 3Beta-Hydroxyandrost-5-En-17-One:Nad+ 3-Oxidoreductase/Delta5-Delta-4 Isomerase, EC 1.1.1.145, 5.3.3.1
   DHA + NAD <-> Androstenedione + NADH + H+  (cytosol)
   Genes: ams:AMIS_34110 or mft:XA26_09800 or msa:Mycsm_05075 or hne:HNE_1461 or mdx:BTO20_31135 or god:GKZ92_22545

3. Testosterone delta5-delat4-isomerase, EC 1.1.1.145, 5.3.3.1
   Testosterone + NADH + H+ <-> Androstenediol + NAD  (cytosol)
   Genes: ams:AMIS_34110 or mft:XA26_09800 or msa:Mycsm_05075 or hne:HNE_1461 or mdx:BTO20_31135 or god:GKZ92_22545

4. 16alpha-Hydroxyandrost-4-ene-3,17-dione delta5-delat4-isomerase, EC 1.1.1.145, 5.3.3.1
   4-Androsten-16alpha-ol-3,17-dione + NADH + H+ <-> 16alpha-Hydroxydehydroepiandrosterone + NAD  (cytosol)
   Genes: ams:AMIS_34110 or mft:XA26_09800 or msa:Mycsm_05075 or hne:HNE_1461 or mdx:BTO20_31135 or god:GKZ92_22545

5. Pregnenolone:NAD+ 3-oxidoreductase, EC 1.1.1.145, 5.3.3.1
   Pregnenolone + NAD <-> Progesterone + NADH + H+  (cytosol)
   Genes: ams:AMIS_34110 or mft:XA26_09800 or msa:Mycsm_05075 or hne:HNE_1461 or mdx:BTO20_31135 or god:GKZ92_22545

6. Cortisol delta5-delat4-isomerase, EC 1.1.1.145, 5.3.3.1
   Cortisol + NADH + H+ <-> 11beta,17alpha,21-Trihydroxypregnenolone + NAD  (cytosol)
   Genes: ams:AMIS_34110 or mft:XA26_09800 or msa:Mycsm_05075 or hne:HNE_1461 or mdx:BTO20_31135 or god:GKZ92_22545

7. 21-Hydroxypregnenolone:NAD+ 3-oxidoreductase, EC 1.1.1.145, 5.3.3.1
   21-Hydroxypregnenolone + NAD <-> DOC + NADH + H+  (cytosol)
   Genes: ams:AMIS_34110 or mft:XA26_09800 or msa:Mycsm_05075 or hne:HNE_1461 or mdx:BTO20_31135 or god:GKZ92_22545

8. 17alpha-Hydroxypregnenolone:NAD+ 3-oxidoreductase, EC 1.1.1.145, 5.3.3.1
   17alpha-Hydroxypregnenolone + NAD <-> 17alpha-Hydroxyprogesterone + NADH + H+  (cytosol)
   Genes: ams:AMIS_34110 or mft:XA26_09800 or msa:Mycsm_05075 or hne:HNE_1461 or mdx:BTO20_31135 or god:GKZ92_22545

9. Cortol:NAD+ oxidoreductase, EC 1.1.1.53
   Cortol + NAD <-> Urocortisol + NADH + H+  (cytosol)
   Genes: mcht:MCHIJ_10070 or play:DNR44_008330 or sphj:BSL82_04850 or btei:WS51_05555 or rle:RL1197

10. Cortolone:NAD+ oxidoreductase, EC 1.1.1.53
   Cortolone + NAD <-> Urocortisone + NADH + H+  (cytosol)
   Genes: mcht:MCHIJ_10070 or play:DNR44_008330 or sphj:BSL82_04850 or btei:WS51_05555 or rle:RL1197

11. 3Alpha,20Alpha,21-Trihydroxy-5Beta-Pregnane-11-One:Nad+ Oxidoreductase, EC 1.1.1.53
   3alpha,20alpha,21-Trihydroxy-5beta-pregnane-11-one + NAD <-> 5beta-Pregnane-3alpha,21-diol-11,20-dione + NADH + H+  (cytosol)
   Genes: mcht:MCHIJ_10070 or play:DNR44_008330 or sphj:BSL82_04850 or btei:WS51_05555 or rle:RL1197

12. Pregnanediol:NAD+ oxidoreductase, EC 1.1.1.53
   Diol + NAD <-> 3alpha-Hydroxy-5beta-pregnane-20-one + NADH + H+  (cytosol)
   Genes: mcht:MCHIJ_10070 or play:DNR44_008330 or sphj:BSL82_04850 or btei:WS51_05555 or rle:RL1197

13. Estrone 3-sulfate sulfohydrolase, EC 3.1.6.1, 3.1.6.2
   Estrone 3-sulfate + H2O -> Estrone + Sulfate + H+  (cytosol)
   Genes: phh:AFB00_28850 or vir:X953_15095

14. rxn03260, EC 2.1.1.6
   2-OH-Estradiol + S-Adenosyl-L-methionine <-> 2-Methoxyestradiol-17beta + S-Adenosyl-homocysteine + H+  (cytosol)
   Genes: myv:G155_17020

15. S-Adenosyl-L-Methionine:2-Hydroxyestrone O-Methyltransferase, EC 2.1.1.6
   2-Hydroxyestrone + S-Adenosyl-L-methionine <-> 2-Methoxyestrone + S-Adenosyl-homocysteine + H+  (cytosol)
   Genes: myv:G155_17020